A KEGG organism pathway
Organism: Nocardiopsis sp. LDBS0036 (Prokaryotes > Bacteria > Actinomycetota > Nocardiopsis)
Projected from a reference pathway through KEGG orthologs, so not all of it need apply to this organism.
Only part of this genome's gene assignments is listed here.

## Reaction sequence 1
(1) L-Valine <=> 3-Methyl-2-oxobutanoic acid. L-Valine + 2-Oxoglutarate <=> 3-Methyl-2-oxobutanoic acid + L-Glutamate (R01214, EC 2.6.1.42). Catalysed by branched-chain amino acid aminotransferase: UIS43_09980, UIS43_22430.
(2) 3-Methyl-2-oxobutanoic acid => 2-Dehydropantoate. 5,10-Methylenetetrahydrofolate + 3-Methyl-2-oxobutanoic acid + H2O <=> Tetrahydrofolate + 2-Dehydropantoate (R01226, EC 2.1.2.11). Catalysed by 3-methyl-2-oxobutanoate hydroxymethyltransferase: panB (UIS43_09675).
(3) 2-Dehydropantoate <=> (R)-Pantoate. (R)-Pantoate + NADP+ <=> 2-Dehydropantoate + NADPH + H+ (R02472, EC 1.1.1.169). Catalysed by 2-dehydropantoate 2-reductase: UIS43_03585, UIS43_05675, UIS43_14225.
(4) New starting compound: L-Aspartate => beta-Alanine. L-Aspartate <=> beta-Alanine + CO2 (R00489, EC 4.1.1.11). Catalysed by aspartate 1-decarboxylase: panD (UIS43_01295).
(5) (R)-Pantoate + beta-Alanine => Pantothenate. ATP + (R)-Pantoate + beta-Alanine <=> AMP + Diphosphate + Pantothenate (R02473, EC 6.3.2.1). Catalysed by pantoate--beta-alanine ligase: panC (UIS43_20515).

## Reaction sequence 2
(1) Pantothenate => D-4'-Phosphopantothenate. ATP + Pantothenate <=> ADP + D-4'-Phosphopantothenate (R03018, EC 2.7.1.33). Catalysed by type I pantothenate kinase: coaA (UIS43_14415); type III pantothenate kinase: UIS43_20525.
(2) D-4'-Phosphopantothenate => (R)-4'-Phosphopantothenoyl-L-cysteine. CTP + D-4'-Phosphopantothenate + L-Cysteine <=> CMP + Diphosphate + (R)-4'-Phosphopantothenoyl-L-cysteine (R04231, EC 6.3.2.5). Catalysed by phosphopantothenoylcysteine decarboxylase / phosphopantothenate---cysteine ligase: coaBC (UIS43_09100).
(3) (R)-4'-Phosphopantothenoyl-L-cysteine => Pantetheine 4'-phosphate. (R)-4'-Phosphopantothenoyl-L-cysteine <=> Pantetheine 4'-phosphate + CO2 (R03269, EC 4.1.1.36). Catalysed by phosphopantothenoylcysteine decarboxylase / phosphopantothenate---cysteine ligase: coaBC.
(4) Pantetheine 4'-phosphate <=> Dephospho-CoA. ATP + Pantetheine 4'-phosphate <=> Diphosphate + Dephospho-CoA (R03035, EC 2.7.7.3). Catalysed by pantetheine-phosphate adenylyltransferase: coaD (UIS43_22610).
(5) Dephospho-CoA => CoA. ATP + Dephospho-CoA <=> ADP + CoA (R00130, EC 2.7.1.24). Catalysed by dephospho-CoA kinase: coaE (UIS43_26565).

## Further reactions
  3-Aminopropanal => beta-Alanine. 3-Aminopropanal + NAD+ + H2O <=> beta-Alanine + NADH + H+ (R00904, EC 1.2.1.3). Catalysed by aldehyde dehydrogenase (NAD+): UIS43_03330, UIS43_09855, UIS43_10720.
  CoA + Apo-[acyl-carrier protein] => Acyl-carrier protein + Adenosine 3',5'-bisphosphate. CoA + Apo-[acyl-carrier protein] <=> Adenosine 3',5'-bisphosphate + Acyl-carrier protein (R01625, EC 2.7.8.-). Catalysed by 4'-phosphopantetheinyl transferase: UIS43_07595.
  Acyl-carrier protein => Pantetheine 4'-phosphate + Apo-[acyl-carrier protein]. Acyl-carrier protein + H2O <=> Pantetheine 4'-phosphate + Apo-[acyl-carrier protein] (R01623, EC 3.1.4.14). Catalysed by [acyl-carrier-protein] phosphodiesterase: UIS43_06690.
  Pyruvate => (S)-2-Acetolactate. (S)-2-Acetolactate + CO2 <=> 2 Pyruvate (R00226, EC 2.2.1.6). Catalysed by acetolactate synthase I/II/III large subunit: UIS43_22405, UIS43_26325; acetolactate synthase I/III small subunit: ilvN (UIS43_22410).
  (S)-2-Acetolactate => (R)-2,3-Dihydroxy-3-methylbutanoate. (R)-2,3-Dihydroxy-3-methylbutanoate + NADP+ <=> (S)-2-Acetolactate + NADPH + H+ (R04439, EC 1.1.1.86). Catalysed by ketol-acid reductoisomerase: ilvC (UIS43_22415).
  (R)-2,3-Dihydroxy-3-methylbutanoate => 3-Methyl-2-oxobutanoic acid. (R)-2,3-Dihydroxy-3-methylbutanoate <=> 3-Methyl-2-oxobutanoic acid + H2O (R04441, EC 4.2.1.9). Catalysed by dihydroxy-acid dehydratase: ilvD (UIS43_10760).
  5,6-Dihydrouracil => 3-Ureidopropionate. 5,6-Dihydrouracil + H2O <=> 3-Ureidopropionate (R02269, EC 3.5.2.2). Catalysed by dihydropyrimidinase: hydA (UIS43_21465).
  3-Ureidopropionate => beta-Alanine. 3-Ureidopropionate + H2O <=> beta-Alanine + CO2 + Ammonia (R00905, EC 3.5.1.6). Catalysed by beta-ureidopropionase: UIS43_21470; beta-ureidopropionase / N-carbamoyl-L-amino-acid hydrolase: UIS43_08650, UIS43_26835.
  Pantetheine => Pantetheine 4'-phosphate. ATP + Pantetheine <=> ADP + Pantetheine 4'-phosphate (R02971, EC 2.7.1.33). Catalysed by type I pantothenate kinase: coaA; type III pantothenate kinase: UIS43_20525.
  N-((R)-Pantothenoyl)-L-cysteine => (R)-4'-Phosphopantothenoyl-L-cysteine. ATP + N-((R)-Pantothenoyl)-L-cysteine <=> ADP + (R)-4'-Phosphopantothenoyl-L-cysteine (R04391, EC 2.7.1.33). Catalysed by type I pantothenate kinase: coaA; type III pantothenate kinase: UIS43_20525.

Name of this pathway: Pantothenate and CoA biosynthesis - Nocardiopsis sp. LDBS0036
KEGG pathway nocb00770
Class: Metabolism > Metabolism of cofactors and vitamins

## Modules complete in this genome
  Valine/isoleucine biosynthesis, pyruvate => valine / 2-oxobutanoate => isoleucine (M00019)
  Pantothenate biosynthesis, valine/L-aspartate => pantothenate (M00119)
  Coenzyme A biosynthesis, pantothenate => CoA (M00120)
